MapMan bin: Multi-process regulation > Rop-GTPase regulatory system > ROP GTPase effector activities > GTPase effector (RIP)
Species: Daucus carota
Database: MapMan bin assignment (PLAZA 5.0)
Identifier: 27.4.5.1
Parent bin: Multi-process regulation > Rop-GTPase regulatory system > ROP GTPase effector activities

Genes assigned to this bin (4):
- DCAR_002495
- DCAR_006038
- DCAR_019621
- DCAR_020874
